One subsystem of 2060066.9 (emmamglass/ProbioticsAndWomensHealth), a genome-scale metabolic model of Chimaeribacter arupi: 98 reactions and 149 genes.
The model file names no subsystems; reactions are grouped by the subsystem or pathway that their identifiers have in BiGG, VMH, KEGG or MetaCyc, so a group may be only a fragment of its pathway.
Identifiers like gbm:Gbem_1629 are KEGG genes, often of other species, which seem to stand in for this genome's matching genes.

reaction | equation | compartment | EC | gene rule | PMID
Sulfate Adenylyltransferase | APS + PPi → Sulfate + ATP | cytosol | 2.7.7.4 | gbm:Gbem_1629 or alus:STSP2_00020 or nio:NITINOP_1277 or sno:Snov_3279 or rox:BV494_20230 or ati:AL072_00180 or ksc:CD178_02331 or rah:Rahaq_0676 or mtea:DK419_27425 or mee:DA075_27050 or rop:ROP_09870 | -
2'-Deoxyguanosine 5'-diphosphate:oxidized-thioredoxin | GDP + trdrd ⇌ dGDP + H2O + trdox | cytosol | 1.17.4.1 | panp:PSNIH2_04425 or pzi:CWO85_01355 or tbz:BK011_10050 or gqu:AWC35_17080 or raq:Rahaq2_0801 or yfr:AW19_1824 or mkr:MKOR_38700 | -
Dgmp Phosphotransferase | ATP + H+ + dGMP ⇌ ADP + dGDP | cytosol | 2.7.4.12, 2.7.4.8 | smac:SMDB11_4079 | -
Dgdp Phosphotransferase | ATP + dGDP ⇌ ADP + dGTP | cytosol | 2.7.4.6 | ptt:VY86_00760 | -
2'-Deoxyguanosine 5'-triphosphate diphosphohydrolase | dGTP + H2O → PPi + 2 H+ + dGMP | cytosol | 3.6.1.-, 3.6.1.19 | cst:CLOST_0588 or pbq:C3V37_07720 or rox:BV494_12755 | -
2'-Deoxyguanosine 5'-monophosphate phosphohydrolase | dGMP + H2O → Deoxyguanosine + Phosphate | cytosol | 3.1.3.5 | nmk:CHR53_23625 or bln:Blon_2163 or acel:acsn021_34180 or spe:Spro_4614 or smaf:D781_3101 or sfw:WN53_14565 or bana:BARAN1_0251 or hym:N008_03775 or gqu:AWC35_08260 or celh:GXP71_05055 | -
dGTP triphosphohydrolase | H2O + dGTP ⇌ Deoxyguanosine + H+ + Triphosphate | cytosol | 3.1.5.1 | eame:GXP68_17120 | -
dATP:pyruvate O2-phosphotransferase | Phosphoenolpyruvate + H+ + dGDP ⇌ Pyruvate + dGTP | cytosol | 2.7.1.40 | eame:GXP68_08475 or eame:GXP68_09675 | -
GTP:pyruvate 2-O-phosphotransferase | GDP + Phosphoenolpyruvate + H+ ⇌ Pyruvate + GTP | cytosol | 2.7.1.40 | eame:GXP68_08475 or eame:GXP68_09675 | -
dATP:pyruvate 2-O-phosphotransferase | Phosphoenolpyruvate + H+ + dADP ⇌ Pyruvate + dATP | cytosol | 2.7.1.40 | eame:GXP68_08475 or eame:GXP68_09675 | -
Dadp Phosphotransferase | ATP + dADP ⇌ ADP + dATP | cytosol | 2.7.4.6 | ptt:VY86_00760 | -
2'-Deoxyadenosine 5'-diphosphate:oxidized-thioredoxin | ADP + trdrd ⇌ dADP + H2O + trdox | cytosol | 1.17.4.1 | panp:PSNIH2_04425 or pzi:CWO85_01355 or tbz:BK011_10050 or gqu:AWC35_17080 or raq:Rahaq2_0801 or yfr:AW19_1824 or mkr:MKOR_38700 | -
Atp:Damp Phosphotransferase | ATP + H+ + dAMP ⇌ ADP + dADP | cytosol | 2.7.4.11, 2.7.4.3 | eame:GXP68_04815 | -
Adp-Ribose Pyrophosphatase | ADPribose + H2O → ribose-5-phosphate + AMP + 2 H+ | cytosol | 3.6.1.-, 3.6.1.13, 3.6.1.21 | yel:LC20_00798 or ret:RHE_CH01485 or smac:SMDB11_3858 | -
1-(5'-Phosphoribosyl)-5-Amino-4-Imidazolecarboxamide:Pyrophosphate Phosphoribosyltransferase | 5-Amino-4-imidazolecarboxyamide + PRPP → AICAR + PPi + H+ | cytosol | 2.4.2.7 | yro:CH64_3613 or syf:Synpcc7942_2454 | -
10-Formyltetrahydrofolate:5'-phosphoribosyl-5-amino-4- | 10-Formyltetrahydrofolate + AICAR ⇌ FAICAR + Tetrahydrofolate | cytosol | 2.1.2.3 | yin:CH53_2111 or pato:GZ59_02660 | -
Phosphoribosylglycinamide Formyltransferase | 10-Formyltetrahydrofolate + GAR ⇌ H+ + Tetrahydrofolate + N-Formyl-GAR | cytosol | 2.1.2.2 | kco:BWI95_00070 or serf:L085_14700 | -
Phosphoribosylformylglycinamidine Synthase | N-Formyl-GAR + H2O + ATP + L-Glutamine → ADP + Phosphate + L-Glutamate + H+ + 5'-Phosphoribosylformylglycinamidine | cytosol | 6.3.5.3 | sfj:SAMEA4384070_3766 or hco:LOKO_01542 | -
Phosphoribosylformylglycinamidine Cyclo-Ligase | 5'-Phosphoribosylformylglycinamidine + ATP ⇌ ADP + Phosphate + H+ + AIR | cytosol | 6.3.3.1 | yak:ACZ76_03495 | -
5-Amino-1-(5-Phospho-D-Ribosyl)Imidazole:Carbon-Dioxide Ligase (Adp-Forming) | AIR + ATP + H2CO3 → 5-phosphoribosyl-5-carboxyaminoimidazole + ADP + Phosphate + 2 H+ | cytosol | 6.3.4.18 | eame:GXP68_04940 | -
IMP 1,2-hydrolase (decyclizing) | FAICAR → H2O + IMP | cytosol | 2.1.2.3, 3.5.4.10 | yin:CH53_2111 or pato:GZ59_02660 | -
IMP dehydrogenase | IMP + H2O + NAD ⇌ XMP + NADH + H+ | cytosol | 1.1.1.205 | mema:MMAB1_1008 or smw:SMWW4_v1c37050 or cag:Cagg_3391 | -
Xanthosine 5'-Phosphate Phosphohydrolase | H2O + XMP → Xanthosine + Phosphate | cytosol | 3.1.3.5 | nmk:CHR53_23625 or bln:Blon_2163 or acel:acsn021_34180 or spe:Spro_4614 or sfw:WN53_14565 or bana:BARAN1_0251 or hym:N008_03775 or gqu:AWC35_08260 or celh:GXP71_05055 | -
RXN0-363 | H2O + Xanthosine ⇌ D-Ribose + XAN | cytosol | 3.2.2.1, 3.2.2.8 | tci:A7K98_04150 | -
Xmp:Pyrophosphate Phosphoribosyltransferase | XAN + PRPP → PPi + H+ + XMP | cytosol | 2.4.2.22, 2.4.2.8 | panp:PSNIH2_14195 or spe:Spro_0964 | -
Gmp Synthetase | ATP + NH3 + XMP → PPi + AMP + 3 H+ + GMP | cytosol | 6.3.4.1, 6.3.5.2 | gqu:AWC35_15005 or serm:CLM71_17730 | -
Guanosine 3',5'-Cyclic Phosphate 5'-Nucleotidohydrolase, Nucleus | H2O + cGMP ⇌ H+ + GMP | cytosol | 3.1.4.17, 3.1.4.35 | opo:DSM2777_12065 | -
5'-AMP nucleotidase | H2O + GMP ⇌ Phosphate + Guanosine | cytosol | 3.1.3.5 | nmk:CHR53_23625 or bln:Blon_2163 or acel:acsn021_34180 or spe:Spro_4614 or sfw:WN53_14565 or bana:BARAN1_0251 or hym:N008_03775 or gqu:AWC35_08260 or celh:GXP71_05055 | -
ATP:guanosine 5'-phosphotransferase | ATP + Guanosine ⇌ ADP + H+ + GMP | cytosol | 2.7.1.73 | sof:NCTC11214_00346 | -
Guanylate Kinase | ATP + H+ + GMP ⇌ ADP + GDP | cytosol | 2.7.4.8 | smac:SMDB11_4079 | -
Inosine-5'-Phosphate:Nadp+ Oxidoreductase (Aminating) | NADPH + 2 H+ + GMP → NADP + NH3 + IMP | cytosol | 1.6.6.8, 1.7.1.7 | sfj:SAMEA4384070_0799 | -
5'-AMP nucleotidase | H2O + IMP ⇌ Inosine + Phosphate | cytosol | 3.1.3.5, 3.1.3.99 | nmk:CHR53_23625 or bln:Blon_2163 or acel:acsn021_34180 or spe:Spro_4614 or sfw:WN53_14565 or bana:BARAN1_0251 or hym:N008_03775 or gqu:AWC35_08260 or celh:GXP71_05055 | -
Adenosine Deaminase | H2O + H+ + Adenosine ⇌ NH3 + Inosine | cytosol | 3.5.4.4 | slq:M495_11200 | -
Inosine Kinase | ATP + Inosine ⇌ ADP + H+ + IMP | cytosol | 2.7.1.73 | sof:NCTC11214_00346 | -
ADENYLOSUCCINATE-SYNTHASE-RXN | GTP + L-Aspartate + IMP → Phosphate + GDP + 2 H+ + Adenylosuccinate | cytosol | 6.3.4.4 | eta:ETA_29620 | -
6-N-(1,2-dicarboxyethyl)AMP AMP-lyase | Adenylosuccinate ⇌ AMP + Fumarate | cytosol | 4.3.2.2 | psts:E05_36400 or pws:A7983_18225 | -
6-N-(1,2-Dicarboxyethyl)Amp Amp-Lyase | SAICAR ⇌ Fumarate + AICAR | cytosol | 4.3.2.2 | psts:E05_36400 or pws:A7983_18225 | -
Inosinase | H2O + Inosine ⇌ HYXN + beta-D-Ribofuranose | cytosol | 3.2.2.1, 3.2.2.2 | tci:A7K98_04150 | -
Hypoxanthine Phosphoribosyltransferase | HYXN + PRPP → PPi + H+ + IMP | cytosol | 2.4.2.8 | panp:PSNIH2_14195 | -
Hypoxanthine:Nad+ Oxidoreductase | H2O + NAD + HYXN ⇌ NADH + H+ + XAN | cytosol | 1.17.1.4 | sod:Sant_3132 or ara:Arad_4586 or panp:PSNIH2_05460 or bng:EH206_22795 or sod:Sant_3133 or sod:Sant_3134 or panp:PSNIH2_05455 or bcl:ABC3744 or srr:SerAS9_2255 | -
Xanthine Dehydrogenase | H2O + NAD + XAN ⇌ Urate + NADH + H+ | cytosol | 1.1.1.204, 1.17.1.4 | sod:Sant_3132 or ara:Arad_4586 or panp:PSNIH2_05460 or bng:EH206_22795 or sod:Sant_3133 or sod:Sant_3134 or panp:PSNIH2_05455 or bcl:ABC3744 or srr:SerAS9_2255 | -
Urate,Nadh:Oxygen Oxidoreductase (5-Hydroxyisourate Forming) | NADH + O2 + H+ + Urate → H2O + NAD + 5-Hydroxyisourate | cytosol | 1.14.13.113 | kgy:EHF36_08190 | -
Hydroxyisourate Hydrolase | H2O + 5-Hydroxyisourate ⇌ H+ + 5-Hydroxy-2-oxo-4-ureido-2,5-dihydro-1H-imidazole-5-carboxylate | cytosol | 3.5.2.17 | pfq:QQ39_09485 or bng:EH206_22775 | -
Allantoin Synthetase | H+ + 5-Hydroxy-2-oxo-4-ureido-2,5-dihydro-1H-imidazole-5-carboxylate → Allantoin + CO2 | cytosol | 4.1.1.- | echg:FY206_09195 | -
(S)(+)-Allantoin racemase | Allantoin ⇌ (R)-Allantoin | cytosol | 5.1.99.3 | sry:M621_04260 | -
URATE-OXIDASE-RXN | H2O + O2 + Urate → H2O2 + 5-Hydroxyisourate | cytosol | 1.7.3.3 | rha:RHA1_ro01568 | -
Xanthosine:Orthophosphate Ribosyltransferase | XAN + Ribose 1-phosphate → Phosphate + Xanthosine | cytosol | 2.4.2.-, 2.4.2.1 | cama:F384_13370 or apv:Apar_0977 or yru:BD65_2478 or eho:A9798_11495 | -
Inosine:Phosphate Alpha-D-Ribosyltransferase | HYXN + Ribose 1-phosphate → Phosphate + Inosine | cytosol | 2.4.2.1, 2.4.2.15 | apv:Apar_0977 or yru:BD65_2478 or eho:A9798_11495 | -
Deoxyinosine:orthophosphate ribosyltransferase | HYXN + deoxyribose-1-phosphate → Deoxyinosine + Phosphate | cytosol | 2.4.2.1, 2.4.2.4 | apv:Apar_0977 or yru:BD65_2478 | -
Deoxyadenosine Aminohydrolase | H2O + H+ + Deoxyadenosine ⇌ NH3 + Deoxyinosine | cytosol | 3.5.4.4 | slq:M495_11200 | -
Adenine aminohydrolase | H2O + H+ + Adenine ⇌ NH3 + HYXN | cytosol | 3.5.4.2 | bcn:Bcen_0541 or acin:CBP34_04590 | -
Guanosine ribohydrolase | H2O + Guanosine ⇌ Guanine + beta-D-Ribofuranose | cytosol | 3.2.2.1 | tci:A7K98_04150 | -
Diphosphate 5-Phospho-Alpha-D-Ribosyltransferase | Guanine + PRPP → PPi + H+ + GMP | cytosol | 2.4.2.22, 2.4.2.7, 2.4.2.8 | yro:CH64_3613 or syf:Synpcc7942_2454 or panp:PSNIH2_14195 or spe:Spro_0964 | -
Deoxyguanosine:orthophosphate ribosyltransferase | deoxyribose-1-phosphate + Guanine → Phosphate + Deoxyguanosine | cytosol | 2.4.2.1, 2.4.2.4 | apv:Apar_0977 or yru:BD65_2478 | -
Purine Nucleoside Phosphorylase | Guanine + Ribose 1-phosphate → Phosphate + Guanosine | cytosol | 2.4.2.1, 2.4.2.15 | apv:Apar_0977 or yru:BD65_2478 or eho:A9798_11495 | -
Guanine Deaminase | H2O + H+ + Guanine → NH3 + XAN | cytosol | 3.5.4.3 | raq:Rahaq2_2310 | -
N-Ribosyladenine Ribohydrolase | H2O + Adenosine ⇌ Adenine + beta-D-Ribofuranose | cytosol | 3.2.2.1, 3.2.2.7 | tci:A7K98_04150 | -
ADENPRIBOSYLTRAN-RXN | Adenine + PRPP → PPi + AMP + H+ | cytosol | 2.4.2.7, 2.4.2.8 | yro:CH64_3613 or syf:Synpcc7942_2454 or panp:PSNIH2_14195 | -
Purine Nucleoside Phosphorylase | Phosphate + Adenosine ⇌ Adenine + Ribose 1-phosphate | cytosol | 2.4.2.1 | apv:Apar_0977 or yru:BD65_2478 or eho:A9798_11495 | -
Deoxyadenosine:orthophosphate ribosyltransferase | Adenine + deoxyribose-1-phosphate → Phosphate + Deoxyadenosine | cytosol | 2.4.2.1 | apv:Apar_0977 or yru:BD65_2478 | -
Amp Phosphoribohydrolase | H2O + AMP ⇌ alpha-D-Ribose 5-phosphate + Adenine | cytosol | 3.2.2.4 | oce:GU3_06945 or serf:L085_09080 or psen:PNC201_19375 | -
GMP synthase | H2O + ATP + L-Glutamine + XMP → PPi + AMP + L-Glutamate + 3 H+ + GMP | cytosol | 6.3.5.2 | gqu:AWC35_15005 or serm:CLM71_17730 | -
Adenylate Cyclase, Nucleus | ATP → cAMP + PPi + H+ | cytosol | 4.6.1.1 | oxy:HCG48_15465 or emx:FKV68_21460 or ter:Tery_3412 or rrs:RoseRS_2694 or bof:FQV39_14950 or rca:Rcas_3177 or sulr:B649_05835 or rga:RGR602_CH00815 or rga:RGR602_CH00817 or rpon:G3256_12385 or same:SAMCFNEI73_pA0217 or aba:Acid345_2395 or dfe:Dfer_0962 or sfj:SAMEA4384070_0148 or oac:Oscil6304_5106 or fri:FraEuI1c_6737 or dat:HRM2_24460 or mmes:MMSR116_21660 or rhl:LPU83_pLPU83d0820 or lbo:LBWT_16550 or amih:CO731_02851 or noh:G5V57_28390 or dpr:Despr_0723 or len:LEP3755_10520 or fre:Franean1_6440 or fpf:DCC35_19885 or arp:NIES39_E02730 | -
Adenosine 3',5'-Phosphate 5'-Nucleotidohydrolase, Nucleus | H2O + cAMP → AMP + H+ | cytosol | 3.1.4.17, 3.1.4.53 | opo:DSM2777_12065 or rtg:NCTC13098_03466 or sfw:WN53_04190 or eio:H9L01_08020 | -
Guanylate Cyclase, Nucleus | GTP → cGMP + PPi + H+ | cytosol | 4.6.1.1, 4.6.1.2 | oxy:HCG48_15465 or emx:FKV68_21460 or ter:Tery_3412 or rrs:RoseRS_2694 or bof:FQV39_14950 or rca:Rcas_3177 or sulr:B649_05835 or rga:RGR602_CH00815 or rga:RGR602_CH00817 or rpon:G3256_12385 or same:SAMCFNEI73_pA0217 or aba:Acid345_2395 or dfe:Dfer_0962 or sfj:SAMEA4384070_0148 or oac:Oscil6304_5106 or fri:FraEuI1c_6737 or dat:HRM2_24460 or mmes:MMSR116_21660 or rhl:LPU83_pLPU83d0820 or lbo:LBWT_16550 or amih:CO731_02851 or noh:G5V57_28390 or dpr:Despr_0723 or len:LEP3755_10520 or fre:Franean1_6440 or fpf:DCC35_19885 or arp:NIES39_E02730 | -
Adenylylsulfate Kinase | ATP + APS ⇌ ADP + 3-phosphoadenylylsulfate + H+ | cytosol | 2.7.1.25 | alus:STSP2_00020 or nio:NITINOP_1277 or sno:Snov_3279 or ati:AL072_00180 or ksc:CD178_02331 or rop:ROP_09870 or sof:NCTC11214_00680 | -
Phosphoribosylaminoimidazole-Succinocarboxamide Synthetase | 5'-Phosphoribosyl-4-carboxy-5-aminoimidazole + ATP + L-Aspartate → SAICAR + ADP + Phosphate + 2 H+ | cytosol | 6.3.2.6 | raq:Rahaq2_3300 | -
2',3'-Cyclic GMP 3'-nucleotidohydrolase | 2',3'-Cyclic GMP + H2O ⇌ Gp + H+ | cytosol | 3.1.4.16 | nmk:CHR53_23625 or yca:F0T03_02565 | -
3'-nucleotidase (GMP) | H2O + Gp → Guanosine + Phosphate | cytosol | 3.1.3.6 | nmk:CHR53_23625 or yca:F0T03_02565 | -
2',3'-Cyclic AMP 3'-nucleotidohydrolase | 2',3'-Cyclic AMP + H2O ⇌ 3'-AMP + H+ | cytosol | 3.1.4.16 | nmk:CHR53_23625 or yca:F0T03_02565 | -
3'-Adenosine monophosphate phosphohydrolase | H2O + 3'-AMP → Phosphate + Adenosine | cytosol | 3.1.3.6 | nmk:CHR53_23625 or yca:F0T03_02565 | -
5'-Nucleotidase | H2O + AMP → Adenosine + Phosphate | cytosol | 3.1.3.5 | nmk:CHR53_23625 or bln:Blon_2163 or acel:acsn021_34180 or spe:Spro_4614 or sfw:WN53_14565 or bana:BARAN1_0251 or hym:N008_03775 or gqu:AWC35_08260 or celh:GXP71_05055 | -
2'-Deoxyadenosine 5'-monophosphate phosphohydrolase | dAMP + H2O → Deoxyadenosine + Phosphate | cytosol | 3.1.3.5 | nmk:CHR53_23625 or bln:Blon_2163 or acel:acsn021_34180 or spe:Spro_4614 or smaf:D781_3101 or sfw:WN53_14565 or bana:BARAN1_0251 or hym:N008_03775 or gqu:AWC35_08260 or celh:GXP71_05055 | -
3.6.4.9-RXN | H2O + ATP → ADP + Phosphate + H+ | cytosol | 3.6.1.15, 3.6.1.3, 3.6.1.5 | gps:C427_1952 or rub:GBA63_18945 or gms:SOIL9_02260 or eho:A9798_11630 or cmq:B840_02390 or dfc:DFI_15895 or smaf:D781_0754 | -
Gtp Diphosphokinase | ATP + GTP ⇌ Guanosine 5'-triphosphate,3'-diphosphate + AMP + 2 H+ | cytosol | 2.7.6.5 | raq:Rahaq2_0680 or yep:YE105_C0046 | -
Guanosine-5'-Triphosphate,3'-Diphosphate Pyrophosphatase | H2O + Guanosine 5'-triphosphate,3'-diphosphate → Phosphate + H+ + Guanosine 3',5'-bis(diphosphate) | cytosol | 3.6.1.11, 3.6.1.40 | cthi:THC_1650 or yrb:UGYR_05615 or eame:GXP68_20405 or mpy:Mpsy_0378 or tid:Thein_0147 | -
Guanosine-3',5'-bis(diphosphate) 3'-pyrophosphohydrolase | Guanosine 3',5'-bis(diphosphate) + H2O → PPi + GDP | cytosol | 3.1.7.2 | epy:EpC_36140 or yep:YE105_C0046 | -
Glutamine Ribosylpyrophosphate 5-Phosphate Amidotransferase | H2O + L-Glutamine + PRPP → 5-Phosphoribosylamine + PPi + L-Glutamate + H+ | cytosol | 2.4.2.14 | sfj:SAMEA4384070_3453 | -
Phosphoribosylglycinamide Synthetase | ATP + Glycine + 5-Phosphoribosylamine → GAR + ADP + Phosphate + H+ | cytosol | 6.3.4.13 | raq:Rahaq2_4226 | -
XTP pyrophosphohydrolase | XTP + H2O → PPi + 2 H+ + XMP | cytosol | 3.6.1.-, 3.6.1.19, 3.6.1.66 | cst:CLOST_0588 or pbq:C3V37_07720 or rox:BV494_12755 | -
GTP diphosphohydrolase (diphosphate-forming) | H2O + GTP → PPi + 2 H+ + GMP | cytosol | 3.6.1.19, 3.6.1.8 | cst:CLOST_0588 or pbq:C3V37_07720 or rox:BV494_12755 or smaf:D781_0754 | -
Adenylokinase | ATP + AMP + H+ ⇌ 2 ADP | cytosol | 2.7.4.3 | eame:GXP68_04815 | -
Allantoinase | (S)-(+)-allantoin + H2O → H+ + Allantoate | cytosol | 3.5.2.5 | slq:M495_03870 | -
Allantoate deiminase | Allantoate + H2O + 2 H+ ⇌ CO2 + NH3 + Ureidoglycine | cytosol | 3.5.3.9 | spe:Spro_0937 | -
ATP:carbamate phosphotransferase | ADP + 2 H+ + Carbamoylphosphate → ATP + CO2 + NH3 | cytosol | 2.7.2.2 | esc:Entcl_3900 | -
5-carboxyamino-1-(5-phospho-D-ribosyl)imidazole carboxymutase | 5'-Phosphoribosyl-4-carboxy-5-aminoimidazole → H+ + 5-phosphoribosyl-5-carboxyaminoimidazole | cytosol | 5.4.99.18 | eame:GXP68_04945 | -
APS:ATP adenylyltransferase | ATP + APS → Sulfate + H+ + AppppA | cytosol | 2.7.7.53 | mets:DK389_12320 | -
Bis(5'-Nucleosyl)-Tetraphosphatase (Symmetrical) | AppppA + H2O ⇌ 2 ADP | cytosol | 3.6.1.41 | yru:BD65_2520 or sniv:SFSGTM_28160 | -
P1,P4-Bis(5'-Adenosyl)-Tetraphosphate Adenylohydrolase | H2O + AppppA ⇌ ATP + AMP + H+ | cytosol | 3.6.1.17, 3.6.1.61 | mhd:Marky_0630 | -
ADP:ATP adenylyltransferase | ATP + ADP → Phosphate + H+ + AppppA | cytosol | 2.7.7.53 | mets:DK389_12320 | -
Carbamoyl-phosphate:oxamate carbamoyltransferase | Oxamate + Carbamoylphosphate ⇌ Oxalurate + Phosphate | cytosol | 2.1.3.5 | sfj:SAMEA4384070_0958 | -
ATP:IDP phosphotransferase | ATP + IDP ⇌ ADP + ITP | cytosol | 2.7.4.6 | ptt:VY86_00760 | -
Inosine 5'-triphosphate pyrophosphohydrolase | H2O + ITP → PPi + 2 H+ + IMP | cytosol | 3.6.1.-, 3.6.1.19, 3.6.1.8 | cst:CLOST_0588 or pbq:C3V37_07720 or rox:BV494_12755 or smaf:D781_0754 | -
ATP:ADP phosphatransferase | → | several | - | ptt:VY86_00760 | - Closed in the default model.
Gdp Phosphotransferase | ATP + GDP ⇌ ADP + GTP | cytosol | 2.7.4.6 | ptt:VY86_00760 | -
Atp:Didp Phosphotransferase | dIDP + ATP ⇌ dITP + ADP | cytosol | 2.7.4.6 | ptt:VY86_00760 | -
2'-Deoxyinosine-5'-triphosphate pyrophosphohydrolase | dITP + H2O → dIMP + PPi + 2 H+ | cytosol | 3.6.1.-, 3.6.1.19 | cst:CLOST_0588 or pbq:C3V37_07720 or rox:BV494_12755 | -
ATP Pyrophosphatase | H2O + ATP → PPi + AMP + 2 H+ | cytosol | 3.6.1.8 | smaf:D781_0754 | -

Genes: pfq:QQ39_09485, bng:EH206_22775, spe:Spro_0937, gbm:Gbem_1629, alus:STSP2_00020, nio:NITINOP_1277, sno:Snov_3279, rox:BV494_20230, ati:AL072_00180, ksc:CD178_02331, rah:Rahaq_0676, mtea:DK419_27425, mee:DA075_27050, rop:ROP_09870, mema:MMAB1_1008, smw:SMWW4_v1c37050, cag:Cagg_3391, panp:PSNIH2_04425, pzi:CWO85_01355, tbz:BK011_10050, gqu:AWC35_17080, raq:Rahaq2_0801, yfr:AW19_1824, mkr:MKOR_38700, yel:LC20_00798, ret:RHE_CH01485, smac:SMDB11_3858, yru:BD65_2520, sniv:SFSGTM_28160, yro:CH64_3613, syf:Synpcc7942_2454, panp:PSNIH2_14195, spe:Spro_0964, oxy:HCG48_15465, emx:FKV68_21460, ter:Tery_3412, rrs:RoseRS_2694, bof:FQV39_14950, rca:Rcas_3177, sulr:B649_05835, rga:RGR602_CH00815, rga:RGR602_CH00817, rpon:G3256_12385, same:SAMCFNEI73_pA0217, aba:Acid345_2395, dfe:Dfer_0962, sfj:SAMEA4384070_0148, oac:Oscil6304_5106, fri:FraEuI1c_6737, dat:HRM2_24460, mmes:MMSR116_21660, rhl:LPU83_pLPU83d0820, lbo:LBWT_16550, amih:CO731_02851, noh:G5V57_28390, dpr:Despr_0723, len:LEP3755_10520, fre:Franean1_6440, fpf:DCC35_19885, arp:NIES39_E02730, opo:DSM2777_12065, rtg:NCTC13098_03466, sfw:WN53_04190, eio:H9L01_08020, sof:NCTC11214_00680, sod:Sant_3132, ara:Arad_4586, panp:PSNIH2_05460, bng:EH206_22795, sod:Sant_3133, sod:Sant_3134, panp:PSNIH2_05455, bcl:ABC3744, srr:SerAS9_2255, kgy:EHF36_08190, raq:Rahaq2_3300, nmk:CHR53_23625, yca:F0T03_02565, bln:Blon_2163, acel:acsn021_34180, spe:Spro_4614, sfw:WN53_14565, bana:BARAN1_0251, hym:N008_03775, gqu:AWC35_08260, celh:GXP71_05055, smaf:D781_3101, epy:EpC_36140, yep:YE105_C0046, gps:C427_1952, rub:GBA63_18945, gms:SOIL9_02260, eho:A9798_11630, cmq:B840_02390, dfc:DFI_15895, smaf:D781_0754, cama:F384_13370, apv:Apar_0977, yru:BD65_2478, eho:A9798_11495, eame:GXP68_04940, raq:Rahaq2_0680, mhd:Marky_0630, yak:ACZ76_03495, sfj:SAMEA4384070_3453, sfj:SAMEA4384070_3766, hco:LOKO_01542, bcn:Bcen_0541, acin:CBP34_04590, cthi:THC_1650, yrb:UGYR_05615, eame:GXP68_20405, mpy:Mpsy_0378, tid:Thein_0147, raq:Rahaq2_4226, gqu:AWC35_15005, serm:CLM71_17730, cst:CLOST_0588, pbq:C3V37_07720, rox:BV494_12755, eame:GXP68_17120, smac:SMDB11_4079, eame:GXP68_04815, slq:M495_03870, esc:Entcl_3900, slq:M495_11200, yin:CH53_2111, pato:GZ59_02660, raq:Rahaq2_2310, psts:E05_36400, pws:A7983_18225, oce:GU3_06945, serf:L085_09080, psen:PNC201_19375, eta:ETA_29620, sof:NCTC11214_00346, rha:RHA1_ro01568, kco:BWI95_00070, serf:L085_14700, eame:GXP68_04945, sfj:SAMEA4384070_0799, mets:DK389_12320, sfj:SAMEA4384070_0958, ptt:VY86_00760, echg:FY206_09195, eame:GXP68_08475, eame:GXP68_09675, sry:M621_04260, tci:A7K98_04150

Subsystem: Purine metabolism